Glycogen biosynthesis in Streptosporangium becharense

Class: Glycan biosynthesis. Proteins placed by automatic annotation (unreviewed entries).

Member: glucose-1-phosphate adenylyltransferase (EC 2.7.7.27). Genes: glgC (F4562_005799, A0A7W9IL95)
  alpha-D-glucose 1-phosphate + ATP + H(+) = ADP-alpha-D-glucose + diphosphate [RHEA:12120]
Member: maltokinase (EC 2.7.1.175). Genes: F4562_004462 (A0A7W9IIK9)
  D-maltose + ATP = alpha-maltose 1-phosphate + ADP + H(+) [RHEA:31915]
Other members. Genes: glgB (F4562_004440, A0A7W9IJR0)
